Organism: Kiloniella litopenaei. Proteins placed by automatic annotation (unreviewed entries).

Sub-pathway: D-alanine from L-alanine
Step 1 of 1: alanine racemase (EC 5.1.1.1). Genes: WH95_00100 (A0A0M2R9N0)
  L-alanine = D-alanine [RHEA:20249]

Pathway: D-alanine biosynthesis (amino-acid biosynthesis) in Kiloniella litopenaei.
